Organism: Galdieria sulphuraria
Source: MapMan bin assignment (Mercator4 X4, Ensembl Plants 39)

Genes assigned to this bin (1):
- Gasu_05670 (exosome complex component RRP46)

MapMan bin: RNA processing > RNA decay > exosome complex > EXO9 core complex > RRP46 component
Identifier: 16.8.1.1.6
Parent bin: RNA processing > RNA decay > exosome complex > EXO9 core complex
